Organism: Cynara cardunculus var. scolymus

Inferred computationally, by protein orthology, from the curated rice pathway; names of forms and residue numbers follow that pathway's proteins.

Steps:

(1) Glycerol kinase
ATP + Glycerol → ADP + G3P
Location: cytosol
Enzyme or catalyst: glycerol kinase, glycerol kinase activity (EC 2.7.1.30)
Where:
  G3P = sn-glycerol 3-phosphate(2-)
  glycerol kinase = any of Homologues of FGGY family of carbohydrate kinases (LOC_OS04G55410), Ccrd_020336
  Homologues of FGGY family of carbohydrate kinases (LOC_OS04G55410) = any of Ccrd_022689, Ccrd_025617, Ccrd_023729

Participating genes (4): Ccrd_020336, Ccrd_022689, Ccrd_023729, Ccrd_025617

Name of the pathway: Glycerol degradation I
Plant Reactome R-CCD-1119321; GO: glycerol catabolic process (GO:0019563)

Part of: Carbohydrate metabolism